phytol degradation in Halopteris paniculata
Subsystem of phaeogem Halopteris paniculata, a genome-scale metabolic model of Halopteris paniculata. It holds 4 reactions and 47 genes.

1. phytol dehydrogenase
   phytol + NAD+ => phytenal + NADH + H+  (cytosol)
   Genes: (H_paniculata_contig4610_11524_1) or (H_paniculata_contig9679_17358_1) or (H_paniculata_contig18579_4587_1) or (H_paniculata_contig59450_13581_1) or (H_paniculata_contig34531_9216_1 and H_paniculata_contig9679_17358_1) or (H_paniculata_contig541_12851_1) or (H_paniculata_contig2911_7940_1) or (H_paniculata_contig19107_4793_1) or (H_paniculata_contig59450_13581_1 and H_paniculata_contig18579_4587_1) or (H_paniculata_contig34531_9216_1) or (H_paniculata_contig42378_10835_1) or (H_paniculata_contig5880_13499_1)

2. RXN66-479
   phytenal + NAD+ + H2O => phytenate + NADH + 2 H+  (cytosol)
   Genes: (H_paniculata_contig2372_6412_1) or (H_paniculata_contig89_16782_1) or (H_paniculata_contig55505_13050_1 and H_paniculata_contig63777_14177_1 and H_paniculata_contig14747_2834_1) or (H_paniculata_contig1057_371_1) or (H_paniculata_contig12449_1535_1) or (H_paniculata_contig2372_6411_1 and H_paniculata_contig2372_6412_1) or (H_paniculata_contig27079_7409_1 and H_paniculata_contig89_16782_1 and H_paniculata_contig10902_588_1) or (H_paniculata_contig63777_14177_1) or (H_paniculata_contig55505_13050_1) or (H_paniculata_contig14747_2834_1) or (H_paniculata_contig22180_5885_1) or (H_paniculata_contig27079_7409_1) or (H_paniculata_contig621_13949_1) or (H_paniculata_contig2372_6411_1) or (H_paniculata_contig4403_11155_1) or (H_paniculata_contig27079_7409_1 and H_paniculata_contig89_16782_1) or (H_paniculata_contig10902_588_1) or (H_paniculata_contig34338_9167_1) or (H_paniculata_contig5894_13515_1)

3. phytenoyl-CoA synthetase
   phytenate + ATP + coenzyme A => phytenoyl-CoA + AMP + diphosphate  (cytosol)
   Genes: (H_paniculata_contig9154_16969_1) or (H_paniculata_contig3474_9263_1) or (H_paniculata_contig5416_12862_1) or (H_paniculata_contig1798_4331_1) or (H_paniculata_contig13173_1987_1) or (H_paniculata_contig9154_16969_1 and H_paniculata_contig6873_14790_1) or (H_paniculata_contig14418_2654_1) or (H_paniculata_contig15933_3438_1) or (H_paniculata_contig7214_15192_1 and H_paniculata_contig62086_13948_1) or (H_paniculata_contig12167_1374_1 and H_paniculata_contig24685_6690_1) or (H_paniculata_contig6873_14790_1) or (H_paniculata_contig245_6639_1) or (H_paniculata_contig14418_2654_1 and H_paniculata_contig13173_1987_1) or (H_paniculata_contig3474_9263_1 and H_paniculata_contig14791_2859_1) or (H_paniculata_contig24685_6690_1 and H_paniculata_contig62086_13948_1 and H_paniculata_contig16108_3532_1 and H_paniculata_contig12167_1374_1 and H_paniculata_contig7214_15192_1 and H_paniculata_contig15933_3438_1) or (H_paniculata_contig5520_12999_1) or (H_paniculata_contig15566_3247_1)

4. RXN66-482
   phytenoyl-CoA + NADPH + H+ => phytanoyl-CoA + NADP+  (cytosol)
   Genes: (H_paniculata_contig6176_13901_1) or (H_paniculata_contig176_4187_1) or (H_paniculata_contig5117_12424_1) or (H_paniculata_contig3680_9724_1) or (H_paniculata_contig1080_515_1)